Organism: Chitiniphilus eburneus. Proteins placed by automatic annotation (unreviewed entries).

Member. Genes: hypF (FAZ21_07975, A0A4U0PZZ7)
  C-terminal L-cysteinyl-[HypE protein] + carbamoyl phosphate + ATP + H2O = C-terminal S-carboxamide-L-cysteinyl-[HypE protein] + AMP + phosphate + diphosphate + H(+) [RHEA:55636]

Pathway: [NiFe] hydrogenase maturation (protein modification) in Chitiniphilus eburneus.
